Phosphatidylethanolamine biosynthesis in Oceanospirillum linum

Class: Phospholipid metabolism. Proteins placed by automatic annotation (unreviewed entries).

Sub-pathway: phosphatidylethanolamine from CDP-diacylglycerol
Step 2 of 2: phosphatidylserine decarboxylase (EC 4.1.1.65). Genes: psd (BTA35_0212750, A0A1T1H9J8)
  a 1,2-diacyl-sn-glycero-3-phospho-L-serine + H(+) = a 1,2-diacyl-sn-glycero-3-phosphoethanolamine + CO2 [RHEA:20828]
